# Bacterial secretion system - Methanofollis aquaemaris
KEGG pathway maqe03070
Organism: Methanofollis aquaemaris (Prokaryotes > Archaea > Methanobacteriota > Methanofollis)
The steps and any description are KEGG's general ones. This genome's genes are matched to them by orthology.
Class: Environmental Information Processing > Membrane transport

[Genes]
- RJ40_00605: preprotein translocase subunit SecD [K03072]
- RJ40_00610: protein translocase subunit SecF [K03074]
- secY (RJ40_06240): preprotein translocase subunit SecY [K03076]
- ftsY (RJ40_04120): signal recognition particle-docking protein FtsY [K03110]
- RJ40_04115: signal recognition particle protein [K03106; EC 3.6.5.4]
